S-methyl-5'-thioadenosine degradation I

Organism: Zea mays Ms71
Source: MaizeGDB_E2P2_Ms71 E2P2 pathway table (computationally predicted pathway/genome database)

Identifier: PWY-6754
Pathway class: S-methyl-5'-thioadenosine Degradation
Part of: L-methionine salvage cycle II (plants)
Linked pathways: S-methyl-5'-thioadenosine -> spermine biosynthesis -> spermidine biosynthesis I
Evidence in the reference record: experimental
References: PMID 15557090

Summary (from the reference record of this pathway):
General Background S-methyl-5'-thioadenosine (MTA) is a side product in the biosynthesis of several important compounds. An important case is polyamine synthesis, where L-methionine is consumed through the utilization of S-adenosyl-L-methionine (SAM) in a reaction that releases MTA (see the pathway superpathway of polyamine biosynthesis II). MTA is a strong inhibitor of polyamine biosynthesis and transmethylation reactions, and its concentration needs to be tightly regulated. Another example is found in the pathogen Pseudomonas aeruginosa, where MTA is a by product in the synthesis of the autoinducer compounds PAI-1 and PAI-2 (see autoinducer AI-1 biosynthesis). To ensure that the pathways that produce MTA as a byproduct are not blocked, the organism must remove this compound. The most common way of achieving it is through the methionine salvage pathway, in which MTA is recycled through a series of reactions back to AMP and L-methionine. While the methionine salvage pathway is widely conserved, its initial steps, converting MTA to S-methyl-5-thio-α-D-ribose 1-phosphate, differ among microorganisms and plants (such as the bacteria Klebsiella pneumoniae [PMID 8694776] and Bacillus subtilis [PMID 12022921]), protozoans (such as Giardia intestinalis and Plasmodium falciparum [PMID 2854458]) and mammalian cells. The different routes employed by these organisms are described in the different pathways under S-methyl-5'-thioadenosine Degradation. About This Pathway This pathway is found mostly in bacteria and plants. In it MTA is degraded to S-methyl-5-thio-α-D-ribose 1-phosphate (MTRP) in two steps; MTA is initially cleaved to adenine and S-methyl-5-thio-D-ribose (MTR) by 5'-methylthioadenosine nucleosidase, followed by phosphorylation of MTR to MTRP by 5'-methylthioribose kinase.

Reaction steps:
1. S-methyl-5'-thioadenosine + H2O => 5-(methylsulfanyl)-D-ribose + adenine (EC 3.2.2.9, 3.2.2.16; METHYLTHIOADENOSINE-NUCLEOSIDASE-RXN)
   enzyme: adenosylhomocysteine nucleosidase, encoded by Zm00035ab037890, Zm00035ab122600, Zm00035ab180250, Zm00035ab393240
2. ATP + 5-(methylsulfanyl)-D-ribose => H+ + ADP + S-methyl-5-thio-α-D-ribose 1-phosphate (EC 2.7.1.100; 5-METHYLTHIORIBOSE-KINASE-RXN)
   enzyme: S-methyl-5-thioribose kinase, encoded by Zm00035ab450550

Genes (5): Zm00035ab037890, Zm00035ab122600, Zm00035ab180250, Zm00035ab393240, Zm00035ab450550
